Organism: Mycolicibacterium neoaurum VKM Ac-1815D. Proteins placed by automatic annotation (unreviewed entries).

Sub-pathway: FMN from riboflavin (ATP route)
Step 1 of 1: riboflavin kinase (EC 2.7.1.26); FAD synthase (EC 2.7.7.2). Genes: D174_11605 (V5XBK1)
  riboflavin + ATP = FMN + ADP + H(+) [RHEA:14357]
  FMN + ATP + H(+) = FAD + diphosphate [RHEA:17237]

Pathway: FMN biosynthesis (cofactor biosynthesis) in Mycolicibacterium neoaurum VKM Ac-1815D.
